MapMan bin: protein > synthesis > ribosomal protein > unknown > small subunit > S25;protein
Species: Chlamydomonas reinhardtii
Database: MapMan bin assignment (MapMan 3, JGI v5.5)
Parent bin: protein > synthesis > ribosomal protein > unknown > small subunit
Child terms with annotated genes: protein > synthesis > ribosomal protein > unknown > small subunit > S25;protein > synthesis (1)

protein > synthesis > ribosomal protein > unknown > small subunit > S25;protein > synthesis (1):
CHLRE_08g382500v5
